L-proline degradation into L-glutamate in Clupea harengus

Class: Amino-acid degradation. Proteins placed by automatic annotation (unreviewed entries).

Sub-pathway: L-glutamate from L-proline
Step 2 of 2: L-glutamate gamma-semialdehyde dehydrogenase (EC 1.2.1.88). Genes: aldh4a1 (A0A6P3W7T7)
  L-glutamate 5-semialdehyde + NAD(+) + H2O = L-glutamate + NADH + 2 H(+) [RHEA:30235]
